# Glycerophospholipid metabolism - Mycolicibacterium arabiense
KEGG pathway marz00564
Organism: Mycolicibacterium arabiense (Prokaryotes > Bacteria > Actinomycetota > Mycolicibacterium)
Genes are placed on KEGG's reference pathway by orthology. The organism may not use every step.
Class: Metabolism > Lipid metabolism

Phosphatidylethanolamine (PE) biosynthesis, PA => PS => PE (module M00093, complete in this genome):
1) Phosphatidate => CDP-diacylglycerol. CTP + Phosphatidate <=> Diphosphate + CDP-diacylglycerol (R01799, EC 2.7.7.41). Catalysed by phosphatidate cytidylyltransferase: cdsA (MARA_18190).
2) CDP-diacylglycerol => Phosphatidylserine. CDP-diacylglycerol + L-Serine <=> CMP + Phosphatidylserine (R01800, EC 2.7.8.8). Catalysed by CDP-diacylglycerol---serine O-phosphatidyltransferase: pssA (MARA_32060).
3) Phosphatidylserine => Phosphatidylethanolamine. Phosphatidylserine <=> Phosphatidylethanolamine + CO2 (R02055, EC 4.1.1.65). Catalysed by phosphatidylserine decarboxylase: psd (MARA_32050).

Further reactions:
- 1,2-Diacyl-sn-glycerol => Phosphatidate. ATP + 1,2-Diacyl-sn-glycerol <=> ADP + Phosphatidate (R02240, EC 2.7.1.107). Catalysed by diacylglycerol kinase (ATP): MARA_61290.
- sn-Glycero-3-phosphocholine => sn-Glycerol 3-phosphate + Choline. sn-Glycero-3-phosphocholine + H2O <=> Choline + sn-Glycerol 3-phosphate (R01030, EC 3.1.4.46). Catalysed by glycerophosphoryl diester phosphodiesterase: MARA_44020, MARA_58990.
- sn-Glycerol 3-phosphate <=> Glycerone phosphate. sn-Glycerol 3-phosphate + NAD+ <=> Glycerone phosphate + NADH + H+ (R00842, EC 1.1.1.94). Catalysed by glycerol-3-phosphate dehydrogenase (NAD(P)+): gpsA (MARA_19260), gpsA2 (MARA_30020).
- 1-Acyl-sn-glycerol 3-phosphate => Phosphatidate. Phosphatidate + CoA <=> 1-Acyl-sn-glycerol 3-phosphate + Acyl-CoA (R02241, EC 2.3.1.51). Catalysed by 1-acyl-sn-glycerol-3-phosphate acyltransferase: MARA_05190.
- sn-Glycerol 3-phosphate <=> Glycerone phosphate. sn-Glycerol 3-phosphate + NADP+ <=> Glycerone phosphate + NADPH + H+ (R00844, EC 1.1.1.94). Catalysed by glycerol-3-phosphate dehydrogenase (NAD(P)+): gpsA, gpsA2.
- sn-Glycerol 3-phosphate <=> Glycerone phosphate. sn-Glycerol 3-phosphate + FAD <=> Glycerone phosphate + FADH2 (R00848, EC 1.1.5.3). Catalysed by glycerol-3-phosphate dehydrogenase: glpD2 (MARA_25620), MARA_49120, glpD1 (MARA_61320).
- sn-Glycerol 3-phosphate => 1-Acyl-sn-glycerol 3-phosphate. sn-Glycerol 3-phosphate + Acyl-CoA <=> 1-Acyl-sn-glycerol 3-phosphate + CoA (R00851, EC 2.3.1.15). Catalysed by glycerol-3-phosphate O-acyltransferase: MARA_59030.
- sn-Glycero-3-phosphoethanolamine => Ethanolamine + sn-Glycerol 3-phosphate. sn-Glycero-3-phosphoethanolamine + H2O <=> Ethanolamine + sn-Glycerol 3-phosphate (R01470, EC 3.1.4.46). Catalysed by glycerophosphoryl diester phosphodiesterase: MARA_44020, MARA_58990.
- CDP-diacylglycerol => Phosphatidylglycerophosphate. CDP-diacylglycerol + sn-Glycerol 3-phosphate <=> CMP + Phosphatidylglycerophosphate (R01801, EC 2.7.8.5). Catalysed by CDP-diacylglycerol---glycerol-3-phosphate 3-phosphatidyltransferase: pgsA_1 (MARA_16600).
- CDP-diacylglycerol + Phosphatidylglycerol => Cardiolipin. Phosphatidylglycerol + CDP-diacylglycerol <=> Cardiolipin + CMP (R02030, EC 2.7.8.41). Catalysed by cardiolipin synthase (CMP-forming): MARA_10060.

Modules complete in this genome:
- Phosphatidylethanolamine (PE) biosynthesis, PA => PS => PE (M00093)
